Organism: Cytobacillus praedii. Proteins placed by automatic annotation (unreviewed entries).

Sub-pathway: L-serine from 3-phospho-D-glycerate
Step 1 of 3: phosphoglycerate dehydrogenase (EC 1.1.1.95); 2-oxoglutarate reductase (EC 1.1.1.399). Genes: E0Y62_05210 (A0A4R1AY95)
  (2R)-3-phosphoglycerate + NAD(+) = 3-phosphooxypyruvate + NADH + H(+) [RHEA:12641]
  (R)-2-hydroxyglutarate + NAD(+) = 2-oxoglutarate + NADH + H(+) [RHEA:49612]
Step 2 of 3: phosphoserine transaminase (EC 2.6.1.52). Genes: serC (E0Y62_06765, A0A4R1B4B4)
  O-phospho-L-serine + 2-oxoglutarate = 3-phosphooxypyruvate + L-glutamate [RHEA:14329]
  4-(phosphooxy)-L-threonine + 2-oxoglutarate = (R)-3-hydroxy-2-oxo-4-phosphooxybutanoate + L-glutamate [RHEA:16573]

Pathway: L-serine biosynthesis (amino-acid biosynthesis) in Cytobacillus praedii.
